A KEGG organism pathway
Organism: Candidatus Ruthia endofausta (Prokaryotes > Bacteria > other Gammaproteobacteria > Ruthturnera)
Genes are placed on KEGG's reference pathway by orthology. The organism may not use every step.

## Genes
nth (HUE58_04750): endonuclease III [K10773; EC 3.2.2.-, 4.2.99.18]
ung (HUE58_03380): uracil-DNA glycosylase [K03648; EC 3.2.2.27]
mutY (HUE58_05720): A/G-specific adenine glycosylase [K03575; EC 3.2.2.31]
xth (HUE58_05100): exodeoxyribonuclease III [K01142; EC 3.1.11.2]
polA (HUE58_06140): DNA polymerase I [K02335; EC 2.7.7.7]
recJ (HUE58_03170): single-stranded-DNA-specific exonuclease RecJ [K07462; EC 3.1.-.-]
HUE58_00835: DNA ligase [K01972; EC 6.5.1.2]

Name of this pathway: Base excision repair - Candidatus Ruthia endofausta
KEGG pathway reo03410
Class: Genetic Information Processing > Replication and repair

Base excision repair (BER) is the predominant DNA damage repair pathway for the processing of small base lesions, derived from oxidation and alkylation damages. BER is normally defined as DNA repair initiated by lesion-specific DNA glycosylases and completed by either of the two sub-pathways: short-patch BER where only one nucleotide is replaced and long-patch BER where 2-13 nucleotides are replaced. Each sub-pathway of BER relies on the formation of protein complexes that assemble at the site of the DNA lesion and facilitate repair in a coordinated fashion. This process of complex formation appears to provide an increase in specificity and efficiency to the BER pathway, thereby facilitating the maintenance of genome integrity by preventing the accumulation of highly toxic repair intermediates.
